One subsystem of Path2Models BMID000000142730, a genome-scale metabolic model of Synergistetes bacterium SGP1: 16 reactions and 14 genes.
The model assigns no subsystems; reactions are grouped by the KEGG pathway of their KEGG reaction, so a group may be only a fragment of its pathway. Arrows are two-way because the pipeline did not curate directions.

1. L-Glutamate:ammonia ligase (ADP-forming), EC 6.3.1.2
   H(+) + L-glutamine zwitterion + ADP + phosphate ⇌ NH4(+) + ATP + L-glutamate  (intracellular)
   Genes: SY1_23590

2. L-glutamate:NAD+ oxidoreductase (deaminating), EC 1.4.1.2, 1.4.1.3, 1.4.1.4
   H2O + NAD(+) + L-glutamate ⇌ H(+) + NADH(2-) + NH4(+) + 2-oxoglutarate  (intracellular)
   Genes: SY1_14370

3. L-Glutamate:NADP+ oxidoreductase (deaminating), EC 1.4.1.13, 1.4.1.2, 1.4.1.3, 1.4.1.4
   H2O + NADP(+) + L-glutamate ⇌ H(+) + NH4(+) + 2-oxoglutarate + NADPH  (intracellular)
   Genes: SY1_14370

4. L-Arginine iminohydrolase, EC 3.5.3.15, 3.5.3.6
   H2O + L-argininium(1+) ⇌ NH4(+) + L-citrulline zwitterion  (intracellular)
   Genes: SY1_02970

5. L-Arginine,NADPH:oxygen oxidoreductase (nitric-oxide-forming), EC 1.14.13.165, 1.14.13.39
   4 H2O + 2 L-citrulline zwitterion + 2 nitric oxide + 3 NADP(+) ⇌ H(+) + 4 dioxygen + 3 NADPH + 2 L-argininium(1+)  (intracellular)
   Genes: SY1_02970

6. 2-(Nomega-L-arginino)succinate arginine-lyase (fumarate-forming), EC 4.3.2.1
   L-argininium(1+) + fumarate(2-) ⇌ (N(omega)-L-arginino)succinate(1-)  (intracellular)
   Genes: SY1_00810

7. L-Arginine:glycine amidinotransferase, EC 2.1.4.1
   L-ornithinium(1+) + guanidinoacetic acid zwitterion ⇌ glycine + L-argininium(1+)  (intracellular)
   Genes: SY1_02940

8. L-Arginine:4-aminobutanoate amidinotransferase, EC 2.1.4.1
   L-ornithinium(1+) + 4-guanidinobutanoic acid zwitterion ⇌ 4-aminobutanoate + L-argininium(1+)  (intracellular)
   Genes: SY1_02940

9. 4-Guanidinobutanoate amidinohydrolase, EC 3.5.3.7
   urea + 4-aminobutanoate ⇌ 4-guanidinobutanoic acid zwitterion + H2O  (intracellular)
   Genes: SY1_02940

10. L-ornithine ammonia-lyase (cyclizing; L-proline-forming), EC 4.3.1.12
   L-ornithinium(1+) ⇌ L-proline + NH4(+)  (intracellular)
   Genes: SY1_24010

11. L-Glutamine amidohydrolase, EC 1.4.1.13, 1.4.7.1, 3.5.1.2, 3.5.1.38, 4.3.3.6, 6.3.5.4, 6.3.5.5
   H2O + L-glutamine zwitterion ⇌ NH4(+) + L-glutamate  (intracellular)
   Genes: SY1_23590

12. D-4-Hydroxy-2-oxoglutarate glyoxylate-lyase, EC 4.1.1.3, 4.1.2.14, 4.1.3.16
   pyruvate + glyoxylate ⇌ D-4-hydroxy-2-oxoglutarate  (intracellular)
   Genes: SY1_14950 or SY1_21260 or SY1_10350 or SY1_11560

13. Agmatine amidinohydrolase, EC 3.5.3.11
   H2O + agmatinium(2+) ⇌ urea + putrescine  (intracellular)
   Genes: SY1_11040

14. S-adenosylmethioninamine:putrescine 3-aminopropyltransferase, EC 2.5.1.16
   H(+) + spermidine(3+) + 5'-S-methyl-5'-thioadenosine ⇌ putrescine + S-adenosylmethioninaminium  (intracellular)
   Genes: SY1_23510

15. S-adenosylmethioninamine:spermidine 3-aminopropyltransferase, EC 2.5.1.16, 2.5.1.22
   H(+) + 5'-S-methyl-5'-thioadenosine + spermine(4+) ⇌ spermidine(3+) + S-adenosylmethioninaminium  (intracellular)
   Genes: SY1_23510

16. Creatinine amidohydrolase, EC 3.5.2.10
   creatinine + H2O ⇌ creatine zwitterion  (intracellular)
   Genes: SY1_01060 or SY1_02980

Subsystem: Arginine and proline metabolism